Carotenoid biosynthesis - Bradyrhizobium oligotrophicum
KEGG pathway aol00906
Organism: Bradyrhizobium oligotrophicum (Prokaryotes > Bacteria > Alphaproteobacteria > Bradyrhizobium)
Projected from a reference pathway through KEGG orthologs, so not all of it need apply to this organism.
Class: Metabolism > Metabolism of terpenoids and polyketides

## Lycopene biosynthesis, geranylgeranyl-PP => lycopene (module M00097, complete in this genome)
(1) Geranylgeranyl diphosphate => Prephytoene diphosphate. 2 Geranylgeranyl diphosphate <=> Diphosphate + Prephytoene diphosphate (R02065, EC 2.5.1.32). Catalysed by 15-cis-phytoene synthase: S58_36080, S58_59250.
(2) Prephytoene diphosphate => 15-cis-Phytoene. Prephytoene diphosphate <=> Diphosphate + 15-cis-Phytoene (R04218, EC 2.5.1.32). Catalysed by 15-cis-phytoene synthase: S58_36080, S58_59250.
(3) 15-cis-Phytoene => 15,9'-dicis-Phytofluene. Reaction R09653. No gene is listed for this step.
(4) 15,9'-dicis-Phytofluene => 9,15,9'-tricis-zeta-Carotene. Reaction R09654. No gene is listed for this step.
(5) 9,15,9'-tricis-zeta-Carotene => 9,9'-dicis-zeta-Carotene. Reaction R09655. No gene is listed for this step.
(6) 9,9'-dicis-zeta-Carotene => 7,9,9'-tricis-Neurosporene. Reaction R09656. No gene is listed for this step.
(7) 7,9,9'-tricis-Neurosporene => 7,9,7',9'-tetracis-Lycopene. Reaction R09658. No gene is listed for this step.
(8) 7,9,7',9'-tetracis-Lycopene => Lycopene. Reaction R07512. No gene is listed for this step.
(9) From the product of step 2: 15-cis-Phytoene => all-trans-Phytofluene. 15-cis-Phytoene + Acceptor <=> all-trans-Phytofluene + Reduced acceptor (R09692, EC 1.3.99.28, 1.3.99.29, 1.3.99.31). Catalysed by phytoene desaturase: S58_59260.
(10) all-trans-Phytofluene => all-trans-zeta-Carotene. all-trans-Phytofluene + Acceptor <=> all-trans-zeta-Carotene + Reduced acceptor (R04787, EC 1.3.99.28, 1.3.99.29, 1.3.99.31). Catalysed by phytoene desaturase: S58_59260.
(11) all-trans-zeta-Carotene => all-trans-Neurosporene. all-trans-zeta-Carotene + Reduced acceptor + Oxygen <=> all-trans-Neurosporene + 2 H2O + Acceptor (R04798, EC 1.3.99.26, 1.3.99.28, 1.3.99.31). Catalysed by phytoene desaturase: S58_59260.
(12) all-trans-Neurosporene => Lycopene. all-trans-Neurosporene + Reduced acceptor + Oxygen <=> Lycopene + Acceptor + 2 H2O (R04800, EC 1.3.99.26, 1.3.99.31). Catalysed by phytoene desaturase: S58_59260.

## Spirilloxanthin biosynthesis, bacteria, lycopene => spirilloxanthin (module M01039, complete in this genome)
(1) Lycopene => 1-Hydroxy-1,2-dihydrolycopene. Lycopene + H2O <=> 1-Hydroxy-1,2-dihydrolycopene (R07519, EC 4.2.1.131). Catalysed by carotenoid 1,2-hydratase: S58_59230.
(2) 1-Hydroxy-1,2-dihydrolycopene => 3,4-Dehydrorhodopin. 1-Hydroxy-1,2-dihydrolycopene + Acceptor <=> 3,4-Dehydrorhodopin + Reduced acceptor (R07520, EC 1.3.99.27). Catalysed by 1-hydroxycarotenoid 3,4-desaturase: S58_59220.
(3) 3,4-Dehydrorhodopin => Anhydrorhodovibrin. 3,4-Dehydrorhodopin + S-Adenosyl-L-methionine <=> Anhydrorhodovibrin + S-Adenosyl-L-homocysteine (R07521, EC 2.1.1.210). Catalysed by demethylspheroidene O-methyltransferase: S58_59200.
(4) Anhydrorhodovibrin => Rhodovibrin. Anhydrorhodovibrin + H2O <=> Rhodovibrin (R07522, EC 4.2.1.131). Catalysed by carotenoid 1,2-hydratase: S58_59230.
(5) Rhodovibrin <=> Hydroxyspirilloxanthin (R07523, EC 1.3.99.27). Catalysed by 1-hydroxycarotenoid 3,4-desaturase: S58_59220.
(6) Hydroxyspirilloxanthin => Spirilloxanthin. Hydroxyspirilloxanthin + S-Adenosyl-L-methionine <=> Spirilloxanthin + S-Adenosyl-L-homocysteine (R07524, EC 2.1.1.210). Catalysed by demethylspheroidene O-methyltransferase: S58_59200.

## Further reactions
- gamma-Carotene => 1'-Hydroxy-gamma-carotene. gamma-Carotene + H2O <=> 1'-Hydroxy-gamma-carotene (R07516, EC 4.2.1.131). Catalysed by carotenoid 1,2-hydratase: S58_59230.
- 1'-Hydroxy-1',2'-dihydro-beta,psi-caroten-4'-one => Thiothece-474. 1'-Hydroxy-1',2'-dihydro-beta,psi-caroten-4'-one + S-Adenosyl-L-methionine <=> Thiothece-474 + S-Adenosyl-L-homocysteine (R12753, EC 2.1.1.210). Catalysed by demethylspheroidene O-methyltransferase: S58_59200.
- Prephytoene diphosphate => 15-cis-Phytoene. Prephytoene diphosphate <=> all-trans-Phytoene + Diphosphate (R07270, EC 2.5.1.32). Catalysed by 15-cis-phytoene synthase: S58_36080, S58_59250.
- all-trans-Neurosporene => Chloroxanthin. all-trans-Neurosporene + H2O <=> Chloroxanthin (R07532, EC 4.2.1.131). Catalysed by carotenoid 1,2-hydratase: S58_59230.
- Chloroxanthin => 3,4-Dihydrospheroidene. Chloroxanthin + S-Adenosyl-L-methionine <=> 3,4-Dihydrospheroidene + S-Adenosyl-L-homocysteine (R07533, EC 2.1.1.210). Catalysed by demethylspheroidene O-methyltransferase: S58_59200.
- Chloroxanthin <=> Demethylspheroidene (R07534, EC 1.3.99.27). Catalysed by 1-hydroxycarotenoid 3,4-desaturase: S58_59220.
- Demethylspheroidene => Spheroidene. Demethylspheroidene + S-Adenosyl-L-methionine <=> Spheroidene + S-Adenosyl-L-homocysteine (R07535, EC 2.1.1.210). Catalysed by demethylspheroidene O-methyltransferase: S58_59200.
- Spheroidene => Hydroxyspheroidene. Spheroidene + H2O <=> Hydroxyspheroidene (R07536, EC 4.2.1.131). Catalysed by carotenoid 1,2-hydratase: S58_59230.
- Spheroidenone => Hydroxyspheroidenone. Spheroidenone + H2O <=> Hydroxyspheroidenone (R07539, EC 4.2.1.131). Catalysed by carotenoid 1,2-hydratase: S58_59230.
- 1-Hydroxy-1,2-dihydrolycopene => 3,4-Dihydroanhydrorhodovibrin. 1-Hydroxy-1,2-dihydrolycopene + S-Adenosyl-L-methionine <=> 3,4-Dihydroanhydrorhodovibrin + S-Adenosyl-L-homocysteine (R07527, EC 2.1.1.210). Catalysed by demethylspheroidene O-methyltransferase: S58_59200.
- 3,4-Dihydroanhydrorhodovibrin => 3',4'-Dihydrorhodovibrin. 3,4-Dihydroanhydrorhodovibrin + H2O <=> 3',4'-Dihydrorhodovibrin (R07528, EC 4.2.1.131). Catalysed by carotenoid 1,2-hydratase: S58_59230.
- 3',4'-Dihydrorhodovibrin => 3,4,3',4'-Tetrahydrospirilloxanthin. 3',4'-Dihydrorhodovibrin + S-Adenosyl-L-methionine <=> 3,4,3',4'-Tetrahydrospirilloxanthin + S-Adenosyl-L-homocysteine (R07529, EC 2.1.1.210). Catalysed by demethylspheroidene O-methyltransferase: S58_59200.
- Chlorobactene => Hydroxychlorobactene. Chlorobactene + H2O <=> Hydroxychlorobactene (R07543, EC 4.2.1.131). Catalysed by carotenoid 1,2-hydratase: S58_59230.
- 1'-Hydroxy-gamma-carotene <=> 1'-Hydroxytorulene (R07517, EC 1.14.99.-). Catalysed by 1-hydroxycarotenoid 3,4-desaturase: S58_59220.

## Modules complete in this genome
- Lycopene biosynthesis, geranylgeranyl-PP => lycopene (M00097)
- Spirilloxanthin biosynthesis, bacteria, lycopene => spirilloxanthin (M01039)
